EMBL GEMs Elstera litoralis Dia 1: Nitrogen metabolism
Organism: Elstera litoralis Dia 1
11 reactions and 6 genes.
The model file names no subsystems; reactions are grouped by the subsystem or pathway that their identifiers have in BiGG, VMH, KEGG or MetaCyc, so a group may be only a fragment of its pathway.

1. Agmatine deaminase (AGMDA), EC 3.5.3.12
   Agmatine + H2O → H+ + Ammonium + N-Carbamoylputrescine  (cytosol)
   Genes: WP_045777304.1

2. N-carbamoylputrescine amidohydrolase (CBPAH)
   2 H+ + 2 H2O + N-Carbamoylputrescine → Bicarbonate + Ammonium + Putrescine  (cytosol)

3. Allantoinase (ALLTN), EC 3.5.2.5
   Allantoin + H2O → Allantoate + H+  (cytosol)
   Genes: WP_045775007.1

4. Carbamate kinase (CBMKr), EC 2.7.2.2
   ATP + CO2 + Ammonium ⇌ ADP + Carbamoyl phosphate + 2 H+  (cytosol)
   Genes: WP_045774074.1

5. GLYCL 2 (GLYCL_2), EC 2.1.2.10
   CO2 + 5,10-Methylenetetrahydrofolate + NADH + Ammonium → Glycine + NAD+ + 5,6,7,8-Tetrahydrofolate  (cytosol)
   Genes: WP_045774809.1

6. Carboxylic acid dissociation (H2CO3D)
   CO2 + H2O ⇌ Carbonic acid  (cytosol)
   Genes: WP_052711450.1

7. Nitrate reductase (Ubiquinol-8) (NO3R1bpp)
   Ubiquinol-8 [cytosol] + Nitrate [periplasm] → Ubiquinone-8 [cytosol] + H2O [periplasm] + Nitrite [periplasm]

8. Nitrite Reductase (Ubiquinole-8, periplasm) (NTRIR3pp)
   3 Ubiquinol-8 [cytosol] + 2 H+ [periplasm] + Nitrite [periplasm] → 3 Ubiquinone-8 [cytosol] + 2 H2O [periplasm] + Ammonium [periplasm]

9. Nitric oxide dioxygenase (NODOx), EC 1.14.12.17
   NADH + 2 Nitric oxide + 2 O2 → H+ + NAD+ + 2 Nitrate  (cytosol)
   Genes: WP_052711611.1

10. Nitric oxide dioxygenase (NODOy), EC 1.14.12.17
   NADPH + 2 Nitric oxide + 2 O2 → H+ + NADP+ + 2 Nitrate  (cytosol)
   Genes: WP_052711611.1

11. Ureidoglycolate hydrolase (UGLYCH), EC 3.5.3.19
   2 H+ + H2O + (-)-Ureidoglycolate → CO2 + Glyoxylate + 2 Ammonium  (cytosol)